EMBL GEMs Geopsychrobacter electrodiphilus DSM 16401: Nucleotide Salvage Pathway
Organism: Geopsychrobacter electrodiphilus DSM 16401
87 reactions and 50 genes.
The model file names no subsystems; reactions are grouped by the subsystem or pathway that their identifiers have in BiGG, VMH, KEGG or MetaCyc, so a group may be only a fragment of its pathway.

1. 2',3'-cyclic-nucleotide phosphodiesterase (UMP) (periplasm) (23PDE2pp), EC 3.1.4.16
   2',3'-Cyclic UMP + H2O -> 3'-UMP + H+  (periplasm)
   Genes: WP_083928886.1

2. 3'-nucleotidase (UMP) (periplasm) (3NTD2pp), EC 3.1.3.6
   3'-UMP + H2O -> Phosphate + Uridine  (periplasm)
   Genes: WP_083928886.1

3. 2',3'-cyclic-nucleotide phosphodiesterase (CMP) (periplasm) (23PDE4pp), EC 3.1.4.16
   2',3'-Cyclic CMP + H2O -> 3'-cmp + H+  (periplasm)
   Genes: WP_083928886.1

4. 3'-nucleotidase (CMP) (periplasm) (3NTD4pp), EC 3.1.3.6
   3'-cmp + H2O -> Cytidine + Phosphate  (periplasm)
   Genes: WP_083928886.1

5. 2',3'-cyclic-nucleotide phosphodiesterase (AMP) (periplasm) (23PDE7pp), EC 3.1.4.16
   2',3'-Cyclic AMP + H2O -> 3'-AMP + H+  (periplasm)
   Genes: WP_083928886.1

6. 3'-nucleotidase (AMP) (periplasm) (3NTD7pp), EC 3.1.3.6
   3'-AMP + H2O -> Adenosine + Phosphate  (periplasm)
   Genes: WP_083928886.1

7. 2',3'-cyclic-nucleotide phosphodiesterase (GMP) (periplasm) (23PDE9pp), EC 3.1.4.16
   2',3'-Cyclic GMP + H2O -> 3'-GMP + H+  (periplasm)
   Genes: WP_083928886.1

8. 3'-nucleotidase (GMP) (periplasm) (3NTD9pp), EC 3.1.3.6
   3'-GMP + H2O -> Guanosine + Phosphate  (periplasm)
   Genes: WP_083928886.1

9. Adenylate kinase (ADK1), EC 2.7.4.3
   AMP + ATP <-> 2 ADP  (cytosol)
   Genes: WP_020676877.1

10. Adentylate kinase (GTP) (ADK3), EC 2.7.4.4
   AMP + GTP <-> ADP + GDP  (cytosol)
   Genes: WP_020676877.1

11. Adentylate kinase (ITP) (ADK4)
   AMP + ITP <-> ADP + IDP  (cytosol)
   Genes: WP_020676877.1

12. Adenylate cyclase (ADNCYC), EC 4.6.1.1
   ATP -> CAMP + Diphosphate  (cytosol)
   Genes: WP_020676461.1 or WP_020677256.1

13. 3',5'-cyclic-nucleotide phosphodiesterase (PDE1), EC 3.1.4.53
   CAMP + H2O -> AMP + H+  (cytosol)
   Genes: WP_020677690.1

14. Adenosine kinase (ADNK1), EC 2.7.1.74
   Adenosine + ATP -> ADP + AMP + H+  (cytosol)
   Genes: WP_020675757.1 or WP_020676877.1

15. AMP nucleosidase (AMPN), EC 3.2.2.4
   AMP + H2O -> Adenine + Alpha-D-Ribose 5-phosphate  (cytosol)
   Genes: WP_020677135.1

16. Adenine phosphoribosyltransferase (ADPT), EC 2.4.2.8
   Adenine + 5-Phospho-alpha-D-ribose 1-diphosphate -> AMP + Diphosphate  (cytosol)
   Genes: WP_020675861.1 or WP_020676780.1

17. Purine-nucleoside phosphorylase (Adenosine) (PUNP1), EC 2.4.2.1
   Adenosine + Phosphate <-> Adenine + Alpha-D-Ribose 1-phosphate  (cytosol)
   Genes: WP_020675761.1

18. Purine-nucleoside phosphorylase (Deoxyadenosine) (PUNP2), EC 2.4.2.1
   Deoxyadenosine + Phosphate <-> 2-Deoxy-D-ribose 1-phosphate + Adenine  (cytosol)
   Genes: WP_020675761.1

19. Deoxyuridine phosphorylase (DURIPP), EC 2.4.2.4
   Deoxyuridine + Phosphate <-> 2-Deoxy-D-ribose 1-phosphate + Uracil  (cytosol)
   Genes: WP_020675761.1

20. Purine-nucleoside phosphorylase (Deoxyguanosine) (PUNP4), EC 2.4.2.4
   Deoxyguanosine + Phosphate <-> 2-Deoxy-D-ribose 1-phosphate + Guanine  (cytosol)
   Genes: WP_020675761.1

21. Purine-nucleoside phosphorylase (Deoxyinosine) (PUNP6), EC 2.4.2.4
   Deoxyinosine + Phosphate <-> 2-Deoxy-D-ribose 1-phosphate + Hypoxanthine  (cytosol)
   Genes: WP_020675761.1

22. Thymidine phosphorylase (TMDPP), EC 2.4.2.4
   Phosphate + Thymidine <-> 2-Deoxy-D-ribose 1-phosphate + Thymine  (cytosol)

23. Hypoxanthine phosphoribosyltransferase (Hypoxanthine) (HXPRT), EC 2.4.2.8
   Hypoxanthine + 5-Phospho-alpha-D-ribose 1-diphosphate -> IMP + Diphosphate  (cytosol)
   Genes: WP_020676780.1

24. Purine-nucleoside phosphorylase (Inosine) (PUNP5), EC 2.4.2.15
   Inosine + Phosphate <-> Hypoxanthine + Alpha-D-Ribose 1-phosphate  (cytosol)
   Genes: WP_020675761.1

25. Purine-nucleoside phosphorylase (Guanosine) (PUNP3), EC 2.4.2.15
   Guanosine + Phosphate <-> Guanine + Alpha-D-Ribose 1-phosphate  (cytosol)
   Genes: WP_020675761.1

26. Guanine deaminase (GUAD), EC 3.5.4.3
   Guanine + H+ + H2O -> Ammonium + Xanthine  (cytosol)
   Genes: WP_020676125.1

27. Purine-nucleoside phosphorylase (Xanthosine) (PUNP7), EC 2.4.2.1
   Phosphate + Xanthosine <-> Alpha-D-Ribose 1-phosphate + Xanthine  (cytosol)
   Genes: WP_020675761.1

28. Pyrimidine-nucleoside phosphorylase (uracil) (PYNP2r), EC 2.4.2.3
   Phosphate + Uridine <-> Alpha-D-Ribose 1-phosphate + Uracil  (cytosol)
   Genes: WP_020675385.1

29. Uracil phosphoribosyltransferase (UPPRT), EC 2.4.2.9
   5-Phospho-alpha-D-ribose 1-diphosphate + Uracil -> Diphosphate + UMP  (cytosol)
   Genes: WP_020676250.1 or WP_020676982.1

30. 5'-nucleotidase (UMP) (NTD2), EC 3.1.3.5
   H2O + UMP -> Phosphate + Uridine  (cytosol)
   Genes: WP_020675200.1

31. UMP kinase (UMPK), EC 2.7.4.4
   ATP + UMP <-> ADP + UDP  (cytosol)
   Genes: WP_020676544.1 or WP_026362358.1

32. Xanthine phosphoribosyltransferase (XPPT), EC 2.4.2.8
   5-Phospho-alpha-D-ribose 1-diphosphate + Xanthine -> Diphosphate + Xanthosine 5'-phosphate  (cytosol)
   Genes: WP_020675140.1 or WP_020676780.1

33. Guanine phosphoribosyltransferase (GUAPRT), EC 2.4.2.8
   Guanine + 5-Phospho-alpha-D-ribose 1-diphosphate -> GMP + Diphosphate  (cytosol)
   Genes: WP_020676780.1

34. Guanylate kinase (GMP:ATP) (GK1), EC 2.7.4.8
   ATP + GMP <-> ADP + GDP  (cytosol)
   Genes: WP_083928790.1

35. Cytosine deaminase (CSND), EC 3.5.4.1
   Cytosine + H+ + H2O -> Ammonium + Uracil  (cytosol)
   Genes: WP_083928752.1

36. Cytidylate kinase (CMP) (CYTK1), EC 2.7.4.25
   ATP + CMP <-> ADP + CDP  (cytosol)
   Genes: WP_020675634.1

37. Nucleoside-diphosphate kinase (ATP:CDP) (NDPK3), EC 2.7.4.6
   ATP + CDP <-> ADP + CTP  (cytosol)
   Genes: WP_020675753.1

38. Nucleoside-triphosphatase (CTP) (NTP5), EC 3.6.1.5
   CTP + H2O -> CDP + H+ + Phosphate  (cytosol)
   Genes: WP_026362441.1

39. Ribonucleoside-diphosphate reductase (CDP) (RNDR3), EC 1.17.4.1
   CDP + Reduced thioredoxin -> DCDP + H2O + Oxidized thioredoxin  (cytosol)
   Genes: WP_020675898.1 or WP_020677224.1 or WP_020678105.1

40. Cytidylate kinase (dCMP) (CYTK2), EC 2.7.4.25
   ATP + DCMP <-> ADP + DCDP  (cytosol)
   Genes: WP_020675634.1

41. Nucleoside-diphosphate kinase (ATP:dCDP) (NDPK7), EC 2.7.4.6
   ATP + DCDP <-> ADP + DCTP  (cytosol)
   Genes: WP_020675753.1

42. Nucleoside triphosphate pyrophosphorylase (dctp) (NTPP3), EC 3.6.1.65
   DCTP + H2O -> DCMP + H+ + Diphosphate  (cytosol)
   Genes: WP_020675830.1

43. 5'-nucleotidase (dCMP) (NTD3), EC 3.1.3.89
   DCMP + H2O -> Deoxycytidine + Phosphate  (cytosol)
   Genes: WP_020674803.1

44. Nucleoside triphosphate pyrophosphorylase (ctp) (NTPP4), EC 3.6.1.8
   CTP + H2O -> CMP + H+ + Diphosphate  (cytosol)
   Genes: WP_020675830.1

45. Ribonucleoside triphosphate reductase  CTP (RNTR3), EC 1.17.4.2
   CTP + Reduced thioredoxin -> DCTP + H2O + Oxidized thioredoxin  (cytosol)
   Genes: WP_020674936.1

46. Diguanylate cyclase (DGUNC)
   2 GTP -> 2 Diphosphate + Cyclic diguanosine monophosphate  (cytosol)
   Genes: WP_020674580.1 or WP_020674686.1 or WP_020674742.1 or WP_020675620.1 or WP_020676020.1 or WP_020676104.1 or WP_020676185.1 or WP_020676463.1 or WP_020676837.1 or WP_020676968.1 or WP_020677675.1 or WP_083928888.1

47. GTP diphosphohydrolase (GTPH1), EC 3.6.1.5
   GTP + 2 H2O -> GMP + 2 H+ + 2 Phosphate  (cytosol)
   Genes: WP_020676072.1

48. GTP amine hydrolysis (spontaneous) (GTPHs)
   GTP + H+ + H2O -> Ammonium + XTP  (cytosol)
   Genes: none (spontaneous)

49. Nucleoside triphosphate pyrophosphorylase (xtp) (NTPP11), EC 3.6.1.66
   H2O + XTP -> H+ + Diphosphate + Xanthosine 5'-phosphate  (cytosol)
   Genes: WP_020675752.1

50. Guanylate cyclase (GUACYC), EC 4.6.1.2
   GTP -> 3',5'-Cyclic GMP + Diphosphate  (cytosol)
   Genes: WP_020677256.1

51. 3',5'-cyclic-nucleotide phosphodiesterase (PDE4), EC 3.1.4.35
   3',5'-Cyclic GMP + H2O -> GMP + H+  (cytosol)
   Genes: WP_020677690.1

52. Linear diguanylate phosphodiesterase (LDGUNPD)
   H2O + 5-Phosphoguanylyl(3->5)guanosine -> 2 GMP + H+  (cytosol)

53. Nucleoside-diphosphate kinase (ATP:GDP) (NDPK1), EC 2.7.4.6
   ATP + GDP <-> ADP + GTP  (cytosol)
   Genes: WP_020675753.1

54. Nucleoside-diphosphate kinase (ATP:UDP) (NDPK2), EC 2.7.4.6
   ATP + UDP <-> ADP + UTP  (cytosol)
   Genes: WP_020675753.1

55. Nucleoside triphosphate pyrophosphorylase (utp) (NTPP8), EC 3.6.1.8
   H2O + UTP -> H+ + Diphosphate + UMP  (cytosol)
   Genes: WP_020675830.1

56. Ribonucleoside triphosphate reductase  UTP (RNTR4), EC 1.17.4.2
   Reduced thioredoxin + UTP -> DUTP + H2O + Oxidized thioredoxin  (cytosol)
   Genes: WP_020674936.1

57. DUTP diphosphatase (DUTPDP), EC 3.6.1.23
   DUTP + H2O -> DUMP + H+ + Diphosphate  (cytosol)
   Genes: WP_020675830.1 or WP_020675944.1

58. 5'-nucleotidase (dUMP) (NTD1), EC 3.1.3.89
   DUMP + H2O -> Deoxyuridine + Phosphate  (cytosol)
   Genes: WP_020674803.1 or WP_020675200.1

59. Thymidylate synthase (TMDS), EC 2.1.1.45
   DUMP + 5,10-Methylenetetrahydrofolate -> 7,8-Dihydrofolate + DTMP  (cytosol)
   Genes: WP_020677039.1

60. DTMP kinase (DTMPK), EC 2.7.4.9
   ATP + DTMP <-> ADP + DTDP  (cytosol)
   Genes: WP_020675803.1

61. Nucleoside-diphosphate kinase (ATP:dTDP) (NDPK4), EC 2.7.4.6
   ATP + DTDP <-> ADP + DTTP  (cytosol)
   Genes: WP_020675753.1

62. Nucleoside triphosphate pyrophosphorylase (dttp) (NTPP7), EC 3.6.1.19
   DTTP + H2O -> DTMP + H+ + Diphosphate  (cytosol)
   Genes: WP_020675830.1

63. 5'-nucleotidase (dTMP) (NTD5), EC 3.1.3.89
   DTMP + H2O -> Phosphate + Thymidine  (cytosol)
   Genes: WP_020674803.1 or WP_020675200.1

64. Uridylate kinase (dUMP) (URIDK2r), EC 2.7.4.9
   ATP + DUMP <-> ADP + DUDP  (cytosol)
   Genes: WP_026362358.1

65. Nucleoside-diphosphate kinase (ATP:dUDP) (NDPK6), EC 2.7.4.6
   ATP + DUDP <-> ADP + DUTP  (cytosol)
   Genes: WP_020675753.1

66. Nicotinate-nucleotide adenylyltransferase (NNATr), EC 2.7.7.18
   ATP + H+ + Nicotinate D-ribonucleotide <-> Deamino-NAD+ + Diphosphate  (cytosol)
   Genes: WP_020677294.1

67. Nucleoside-triphosphatase (ITP) (NTP10), EC 3.6.1.5
   H2O + ITP -> H+ + IDP + Phosphate  (cytosol)
   Genes: WP_026362441.1

68. Nucleoside-triphosphatase (GTP) (NTP3), EC 3.6.5.6
   GTP + H2O -> GDP + H+ + Phosphate  (cytosol)
   Genes: WP_026362441.1

69. Nucleoside triphosphate pyrophosphorylase (gtp) (NTPP2), EC 3.6.1.8
   GTP + H2O -> GMP + H+ + Diphosphate  (cytosol)
   Genes: WP_020675830.1 or WP_020677087.1

70. Nucleoside triphosphate pyrophosphorylase (atp) (NTPP6), EC 3.6.1.8
   ATP + H2O -> AMP + H+ + Diphosphate  (cytosol)
   Genes: WP_020675830.1

71. Ribonucleoside-diphosphate reductase (ADP) (RNDR1), EC 1.17.4.1
   ADP + Reduced thioredoxin -> DADP + H2O + Oxidized thioredoxin  (cytosol)
   Genes: WP_020675898.1 or WP_020677224.1 or WP_020678105.1

72. Deoxyadenylate kinase (DADK), EC 2.7.4.3
   ATP + DAMP <-> ADP + DADP  (cytosol)
   Genes: WP_020675736.1 or WP_020676877.1

73. Nucleoside-diphosphate kinase (ATP:dADP) (NDPK8), EC 2.7.4.6
   ATP + DADP <-> ADP + DATP  (cytosol)
   Genes: WP_020675753.1

74. DATP amine hydrolysis (spontaneous) (DATPHs)
   DATP + H+ + H2O -> DITP + Ammonium  (cytosol)
   Genes: none (spontaneous)

75. Nucleoside triphosphate pyrophosphorylase (ditp) (NTPP10), EC 3.6.1.66
   DITP + H2O -> DIMP + H+ + Diphosphate  (cytosol)
   Genes: WP_020675752.1

76. 5'-nucleotidase (dIMP) (NTD12)
   DIMP + H2O -> Deoxyinosine + Phosphate  (cytosol)
   Genes: WP_020674803.1

77. Nucleoside triphosphate pyrophosphorylase (datp) (NTPP5), EC 3.6.1.19
   DATP + H2O -> DAMP + H+ + Diphosphate  (cytosol)
   Genes: WP_020675830.1

78. 5'-nucleotidase (dAMP) (NTD6), EC 3.1.3.89
   DAMP + H2O -> Deoxyadenosine + Phosphate  (cytosol)
   Genes: WP_020674803.1

79. Ribonucleoside-diphosphate reductase (GDP) (RNDR2), EC 1.17.4.1
   GDP + Reduced thioredoxin -> DGDP + H2O + Oxidized thioredoxin  (cytosol)
   Genes: WP_020675898.1 or WP_020677224.1 or WP_020678105.1

80. Deoxyguanylate kinase (dGMP:ATP) (DGK1), EC 2.7.4.8
   ATP + DGMP <-> ADP + DGDP  (cytosol)
   Genes: WP_083928790.1

81. Nucleoside-diphosphate kinase (ATP:dGDP) (NDPK5), EC 2.7.4.6
   ATP + DGDP <-> ADP + DGTP  (cytosol)
   Genes: WP_020675753.1

82. Nucleoside triphosphate pyrophosphorylase (dgtp) (NTPP1), EC 3.6.1.19
   DGTP + H2O -> DGMP + H+ + Diphosphate  (cytosol)
   Genes: WP_020675830.1 or WP_020677087.1

83. 5'-nucleotidase (dGMP) (NTD8), EC 3.1.3.89
   DGMP + H2O -> Deoxyguanosine + Phosphate  (cytosol)
   Genes: WP_020674803.1

84. Nucleoside triphosphate tripolyhydrolase (NTPTP1), EC 3.1.5.1
   DGTP + H2O -> Deoxyguanosine + Inorganic triphosphate  (cytosol)
   Genes: WP_020676260.1

85. Ribonucleoside-diphosphate reductase (UDP) (RNDR4), EC 1.17.4.1
   Reduced thioredoxin + UDP -> DUDP + H2O + Oxidized thioredoxin  (cytosol)
   Genes: WP_020675898.1 or WP_020677224.1 or WP_020678105.1

86. Ribonucleoside triphosphate reductase  ATP (RNTR1), EC 1.17.4.2
   ATP + Reduced thioredoxin -> DATP + H2O + Oxidized thioredoxin  (cytosol)
   Genes: WP_020674936.1

87. Ribonucleoside triphosphate reductase  GTP (RNTR2), EC 1.17.4.2
   GTP + Reduced thioredoxin -> DGTP + H2O + Oxidized thioredoxin  (cytosol)
   Genes: WP_020674936.1